Urea degradation in Vibrio rumoiensis 1S-45

Class: Nitrogen metabolism. Proteins placed by automatic annotation (unreviewed entries).

Sub-pathway: CO(2) and NH(3) from urea (urease route)
Step 1 of 1: urease (EC 3.5.1.5). Genes: ureA (A1QC_10375, A0A1E5E143), ureB (A1QC_10370, A0A1E5E145), ureC (A1QC_10365, A0A1E5E157)
  urea + 2 H2O + H(+) = hydrogencarbonate + 2 NH4(+) [RHEA:20557]
